Galactose metabolism - Campylobacter upsaliensis
KEGG pathway cux00052
Organism: Campylobacter upsaliensis (Prokaryotes > Bacteria > Campylobacterota > Campylobacter)
The steps and any description are KEGG's general ones. This genome's genes are matched to them by orthology.
Class: Metabolism > Carbohydrate metabolism

[UDP-Galf biosynthesis, UDP-Glc => UDP-Galf (module M01004, complete in this genome)]
(1) UDP-glucose <=> UDP-alpha-D-galactose (R00291, EC 5.1.3.2). Catalysed by UDP-glucose 4-epimerase: gne (CUP3940_1142).
(2) UDP-alpha-D-galactose <=> UDP-alpha-D-galactofuranose (R00505, EC 5.4.99.9). Catalysed by UDP-galactopyranose mutase: CUP3940_1455.

[Further reactions]
D-Glucose 1-phosphate <=> UDP-glucose. UTP + D-Glucose 1-phosphate <=> Diphosphate + UDP-glucose (R00289, EC 2.7.7.9). Catalysed by UTP--glucose-1-phosphate uridylyltransferase: galU (CUP3940_0022).
D-Glucose 1-phosphate <=> alpha-D-Glucose 6-phosphate (R00959, EC 5.4.2.2). Catalysed by phosphomannomutase / phosphoglucomutase: CUP3940_1514.

[Modules complete in this genome]
UDP-Galf biosynthesis, UDP-Glc => UDP-Galf (M01004)
